Gut microbiome atlas model msp_0940: Limonene and pinene degradation
Organism: unclassified Eggerthella (metagenomic species pangenome msp_0940)
3 reactions.
The model file names no subsystems; reactions are grouped by the subsystem or pathway that their identifiers have in BiGG, VMH, KEGG or MetaCyc, so a group may be only a fragment of its pathway.

- H2O + NAD + Perillaldehyde -> NADH + 2 H+ + Perillic acid in the cytosol. Aldehyde:NAD+ oxidoreductase (EC 1.2.1.3), no gene assigned.
- H2O + cis-2-Methyl-5-isopropylhexa-2,5-dienoyl-CoA <-> 3-Hydroxy-2,6-dimethyl-5-methylene-heptanoyl-CoA in the cytosol. cis-2-Methyl-5-isopropylhexa-2,5-dienoyl-CoA hydro-lyase (EC 4.2.1.17), no gene assigned.
- H2O + trans-2-Methyl-5-isopropylhexa-2,5-dienoyl-CoA <-> 3-Hydroxy-2,6-dimethyl-5-methylene-heptanoyl-CoA in the cytosol. trans-2-Methyl-5-isopropylhexa-2,5-dienoyl-CoA hydro-lyase (EC 4.2.1.17), no gene assigned.